Pyrimidine salvage in Acetobacterium woodii DSM 1030

Genome GCF_000247605.1 (Clostridia); 2 of 11 orthologous groups present.

- SsnA, Cytosine deaminase (COG0402; EC 3.5.4.1): AWO_RS06305 (WP_014355609.1, 448 aa), AWO_RS11885 (WP_014356682.1, 454 aa)
  cytosine + H2O + H(+) = uracil + NH4(+)
- Upp, Uracil phosphoribosyltransferase (COG0035; EC 2.4.2.9): AWO_RS07295 (WP_014355805.1, 209 aa)
  UMP + diphosphate = 5-phospho-alpha-D-ribose 1-diphosphate + uracil
Not found in this genome: Cdd (COG0295), PyrR (COG2065), Udk (COG0572), DeoA (COG0213), NrdB (COG0208), NrdA (COG0209), Tdk (COG1435), Udp (COG2820), URH1 (COG1957)
